L-histidine degradation into L-glutamate in Paenarthrobacter aurescens TC1

Class: Amino-acid degradation. Proteins placed by automatic annotation (unreviewed entries).

Sub-pathway: N-formimidoyl-L-glutamate from L-histidine
Step 1 of 3: histidine ammonia-lyase (EC 4.3.1.3). Genes: hutH (AAur_0399, A1R1V0)
  L-histidine = trans-urocanate + NH4(+) [RHEA:21232]
Step 2 of 3: urocanate hydratase (EC 4.2.1.49). Genes: hutU (AAur_0398, A1R1U9)
  4-imidazolone-5-propanoate = trans-urocanate + H2O [RHEA:13101]

Sub-pathway: L-glutamate from N-formimidoyl-L-glutamate (hydrolase route)
Step 1 of 1: formimidoylglutamase (EC 3.5.3.8). Genes: hutG (AAur_0405, A1R1V4)
  N-formimidoyl-L-glutamate + H2O = formamide + L-glutamate [RHEA:22492]
